Organism: Miscanthus sinensis
Source: MsinensisCyc enzyme list, placed on PMN pathways by enzyme name (computationally predicted pathway/genome database)

Reaction steps:
1. chlorophyllide b + phytyl diphosphate + 2 H+ => chlorophyll b + diphosphate (EC 2.5.1.62)
   no enzyme is linked to this step in the database
   follows step 7
2. chlorophyll b + NAD(P)H => 71-hydroxychlorophyll a + NAD(P)+ (EC 1.1.1.294)
   enzyme: chlorophyll b reductase, encoded by Misin06G004000, MisinT480700, Misin05G014500, Misin01G147000
3. 71-hydroxychlorophyll a + 2 reduced ferredoxin [iron-sulfur] cluster + 2 H+ => chlorophyll a + 2 oxidized ferredoxin [iron-sulfur] cluster + H2O (EC 1.17.7.2)
   enzyme: 71-hydroxychlorophyll a reductase, encoded by Misin13G142300, Misin07G277200
4. chlorophyll a + diphosphate => chlorophyllide a + phytyl diphosphate + H+ (EC 2.5.1.62)
   enzyme: chlorophyll synthetase, encoded by Misin16G108300
5. chlorophyllide a + dioxygen + NADPH + H+ => 71-hydroxychlorophyllide a + H2O + NADP+ (EC 1.13.12.14)
   enzyme: Chlorophyllide a oxygenase, encoded by Misin06G392100, Misin05G379400
6. 71-hydroxychlorophyllide a + dioxygen + NADPH + H+ => 71-dihydroxychlorophyllide a + H2O + NADP+ (EC 1.13.12.14)
   enzyme: 71-hydroxychlorophyllide a monooxygenase, encoded by Misin06G392100, Misin05G379400
7. 71-dihydroxychlorophyllide a => chlorophyllide b + H2O (spontaneous)

Genes (9): Misin06G004000, MisinT480700, Misin05G014500, Misin01G147000, Misin13G142300, Misin07G277200, Misin16G108300, Misin06G392100, Misin05G379400

The pathway described above is: chlorophyll cycle

Identifier: PWY-5068
Synonyms: chlorophyll b biosynthesis
Pathway class: Chlorophyll a Biosynthesis
Linked pathways: chlorophyll a -> chlorophyll a degradation I; phytyl diphosphate -> phytyl diphosphate biosynthesis; chlorophyllide a -> 3,8-divinyl-chlorophyllide a biosynthesis I (aerobic, light-dependent)
Evidence in the reference record: computational
References: PMID 9770552

Summary (from the reference record of this pathway):
General Information: Chlorophyll a (Chla) and chlorophyll b (Chlb) are the light harvesting pigments that function to capture photons and transfer them to the reaction centers. Chla and Chlb share the same structure except for the side chain at C-7 which is a methyl group in Chla and a formyl group in Chlb. Whereas the biosynthesis of Chla has been widely reported (see chlorophyll a biosynthesis I and chlorophyll a biosynthesis II), that of Chlb has been more elusive. Although it has long been known that Chla appears before Chlb when chlorophyll synthesis begins, little was known of the formation of the formyl group of Chlb. The discovery of the chlorophyllide a oxidase (CAO) showed that this enzyme was sufficient for the transition of a- to b-type chlorophyll pigments [PMID 10758481, 10468639]. The subsequent reduction of Chlb, back to Chla (and its hydrolysis to chlorophyllide a) suggested the existence of a cyclic pathway for chlorophylls interconversion [PMID 8576141, 16228557].
